3-deoxy-D-manno-octulosonate biosynthesis in Moraxella caprae

Class: Carbohydrate biosynthesis. Proteins placed by automatic annotation (unreviewed entries).

Sub-pathway: 3-deoxy-D-manno-octulosonate from D-ribulose 5-phosphate
Step 2 of 3: 3-deoxy-8-phosphooctulonate synthase (EC 2.5.1.55). Genes: kdsA (NCTC12877_01536, A0A378QZV2)
  D-arabinose 5-phosphate + phosphoenolpyruvate + H2O = 3-deoxy-alpha-D-manno-2-octulosonate-8-phosphate + phosphate [RHEA:14053]
